UMP biosynthesis via salvage pathway in Streptomyces roseochromogenus subsp. oscitans DS 12.976

Class: Pyrimidine metabolism. Proteins placed by automatic annotation (unreviewed entries).

Sub-pathway: UMP from uracil
Step 1 of 1: uracil phosphoribosyltransferase (EC 2.4.2.9). Genes: upp (M878_22425, V6K8H0)
  UMP + diphosphate = 5-phospho-alpha-D-ribose 1-diphosphate + uracil [RHEA:13017]
